One subsystem of AGORA2 Lactobacillus salivarius ERR2221215, a genome-scale metabolic model of Lactobacillus salivarius ERR2221215, version 2.01: 7 reactions and 10 genes.
Reactions are grouped by the subsystem they have in other AGORA2 strains.

reaction | equation | compartment | EC | gene rule | PMID
Galactitol-1-phosphate dehydrogenase | Galactitol 1-phosphate + NAD+ <-> H+ + NADH + D-Tagatose 6-phosphate | cytoplasm | 1.1.1.251 | ERR2221215.contigs.RAST.CDS.146 or ERR2221215.contigs.RAST.CDS.147 | -
b-galactosidase | H2O + Lactose -> D-Galactose + D-glucose | cytoplasm | 3.2.1.23 | ERR2221215.contigs.RAST.CDS.342 | -
Galactokinase | ATP + D-Galactose -> ADP + D-galactopyranose 1-phosphate + H+ | cytoplasm | 2.7.1.6 | ERR2221215.contigs.RAST.CDS.338 | -
Galactose-1-Phosphate Uridylyltransferase | D-galactopyranose 1-phosphate + H+ + UTP <-> Diphosphate + UDP-D-galactose(2-) | cytoplasm | 2.7.7.10, 2.7.7.64 | ERR2221215.contigs.RAST.CDS.336 or ERR2221215.contigs.RAST.CDS.648 | -
UDPglucose 4-Epimerase | UDPglucose <-> UDP-D-galactose(2-) | cytoplasm | 5.1.3.2 | ERR2221215.contigs.RAST.CDS.717 or ERR2221215.contigs.RAST.CDS.1098 or ERR2221215.contigs.RAST.CDS.337 | -
UDPglucose-Hexose-1-Phosphate Uridylyltransferase | D-galactopyranose 1-phosphate + UDPglucose <-> D-Glucose 1-phosphate + UDP-D-galactose(2-) | cytoplasm | 2.7.7.12 | - | -
UTP-Glucose-1-Phosphate Uridylyltransferase | D-Glucose 1-phosphate + H+ + UTP <-> Diphosphate + UDPglucose | cytoplasm | 2.7.7.9 | ERR2221215.contigs.RAST.CDS.829 | -

Genes: ERR2221215.contigs.RAST.CDS.338, ERR2221215.contigs.RAST.CDS.336, ERR2221215.contigs.RAST.CDS.648, ERR2221215.contigs.RAST.CDS.829, ERR2221215.contigs.RAST.CDS.146, ERR2221215.contigs.RAST.CDS.147, ERR2221215.contigs.RAST.CDS.342, ERR2221215.contigs.RAST.CDS.717, ERR2221215.contigs.RAST.CDS.1098, ERR2221215.contigs.RAST.CDS.337

Subsystem: Galactose metabolism